# Valine, leucine and isoleucine degradation - Candidatus Planktophila lacus
KEGG pathway plan00280
Organism: Candidatus Planktophila lacus (Prokaryotes > Bacteria > Actinomycetota > Planktophila)
Derived from the reference map by orthology, which does not show that the pathway is active here.
Class: Metabolism > Amino acid metabolism

Reactions
  L-Leucine <=> 4-Methyl-2-oxopentanoate. L-Leucine + 2-Oxoglutarate <=> 4-Methyl-2-oxopentanoate + L-Glutamate (R01090, EC 2.6.1.42). Catalysed by branched-chain amino acid aminotransferase: A1s21148_04780, A1s21148_03950.
  Enzyme N6-(dihydrolipoyl)lysine => Enzyme N6-(lipoyl)lysine. Enzyme N6-(dihydrolipoyl)lysine + NAD+ <=> Enzyme N6-(lipoyl)lysine + NADH + H+ (R07618, EC 1.8.1.4). Catalysed by dihydrolipoyl dehydrogenase: A1s21148_04120.
  Propanoyl-CoA => (S)-Methylmalonyl-CoA. ATP + Propanoyl-CoA + HCO3- <=> ADP + Orthophosphate + (S)-Methylmalonyl-CoA (R01859, EC 6.4.1.3). Catalysed by acetyl-CoA/propionyl-CoA/long-chain acyl-CoA carboxylase, biotin carboxylase, biotin carboxyl carrier protein: A1s21148_05610; acetyl-CoA/propionyl-CoA carboxylase carboxyl transferase subunit: A1s21148_02120; propionyl-CoA/long-chain acyl-CoA carboxylase carboxyl transferase subunit: A1s21148_05595.
  2-Methylacetoacetyl-CoA => Propanoyl-CoA + Acetyl-CoA. Propanoyl-CoA + Acetyl-CoA <=> CoA + 2-Methylacetoacetyl-CoA (R00927, EC 2.3.1.16). Catalysed by acetyl-CoA acyltransferase: A1s21148_04285.
  Acetyl-CoA <=> Acetoacetyl-CoA. 2 Acetyl-CoA <=> CoA + Acetoacetyl-CoA (R00238, EC 2.3.1.16). Catalysed by acetyl-CoA acyltransferase: A1s21148_04285.
  (S)-Methylmalonate semialdehyde => Methylmalonate. (S)-Methylmalonate semialdehyde + NAD+ + H2O <=> Methylmalonate + NADH + H+ (R03869, EC 1.2.1.3). Catalysed by aldehyde dehydrogenase (NAD+): A1s21148_05625.
  Acetoacetate => Acetoacetyl-CoA. ATP + Acetoacetate + CoA <=> AMP + Diphosphate + Acetoacetyl-CoA (R01357, EC 6.2.1.16). Catalysed by acetoacetyl-CoA synthetase: A1s21148_01985.
  L-Valine <=> 3-Methyl-2-oxobutanoic acid. L-Valine + 2-Oxoglutarate <=> 3-Methyl-2-oxobutanoic acid + L-Glutamate (R01214, EC 2.6.1.42). Catalysed by branched-chain amino acid aminotransferase: A1s21148_04780, A1s21148_03950.
  2-Methyl-3-oxopropanoate => Propanoyl-CoA. 2-Methyl-3-oxopropanoate + CoA + NAD+ <=> Propanoyl-CoA + CO2 + NADH + H+ (R00922, EC 1.2.1.27). Catalysed by malonate-semialdehyde dehydrogenase (acetylating) / methylmalonate-semialdehyde dehydrogenase: A1s21148_02360.
  L-Isoleucine <=> (S)-3-Methyl-2-oxopentanoic acid. L-Isoleucine + 2-Oxoglutarate <=> (S)-3-Methyl-2-oxopentanoic acid + L-Glutamate (R02199, EC 2.6.1.42). Catalysed by branched-chain amino acid aminotransferase: A1s21148_04780, A1s21148_03950.
  L-3-Aminoisobutanoate <=> (S)-Methylmalonate semialdehyde. L-3-Aminoisobutanoate + 2-Oxoglutarate <=> (S)-Methylmalonate semialdehyde + L-Glutamate (R04188, EC 2.6.1.22). Catalysed by 4-aminobutyrate aminotransferase / (S)-3-amino-2-methylpropionate transaminase / 5-aminovalerate transaminase: A1s21148_01765.
